Lipid IV(A) biosynthesis in Haliscomenobacter hydrossis DSM 1100

Class: Glycolipid biosynthesis. Proteins placed by automatic annotation (unreviewed entries).

Sub-pathway: lipid IV(A) from (3R)-3-hydroxytetradecanoyl-[acyl-carrier-protein] and UDP-N-acetyl-alpha-D-glucosamine
Step 2 of 6: UDP-3-O-acyl-N-acetylglucosamine deacetylase (EC 3.5.1.108); 3-hydroxyacyl-[acyl-carrier-protein] dehydratase (EC 4.2.1.59). Genes: lpxC (Halhy_4709, F4KWR0)
  a UDP-3-O-[(3R)-3-hydroxyacyl]-N-acetyl-alpha-D-glucosamine + H2O = a UDP-3-O-[(3R)-3-hydroxyacyl]-alpha-D-glucosamine + acetate [RHEA:67816]
  a (3R)-hydroxyacyl-[ACP] = a (2E)-enoyl-[ACP] + H2O [RHEA:13097]
Step 6 of 6: tetraacyldisaccharide 4'-kinase (EC 2.7.1.130). Genes: lpxK (Halhy_2005, F4KPD6)
  a lipid A disaccharide + ATP = a lipid IVA + ADP + H(+) [RHEA:67840]
